Organism: Flavilitoribacter nigricans DSM 23189 = NBRC 102662. Proteins placed by automatic annotation (unreviewed entries).

Other members. Genes: CRP01_35460 (A0A2D0N085)

Pathway: staphyloxanthin biosynthesis (carotenoid biosynthesis) in Flavilitoribacter nigricans DSM 23189 = NBRC 102662.
